Organism: Amborella trichopoda
Source: MapMan bin assignment (PLAZA 5.0)

Genes assigned to this bin (2):
- ATR0582G297
- ATR1098G038

MapMan bin: Cell cycle organisation > organellar DNA replication > genome stability maintenance > recombinase (RecA)
Identifier: 13.5.8.1
Parent bin: Cell cycle organisation > organellar DNA replication > genome stability maintenance
